L-glutamate biosynthesis via GLT pathway in Synchytrium microbalum

Class: Amino-acid biosynthesis. Proteins placed by automatic annotation (unreviewed entries).

Sub-pathway: L-glutamate from 2-oxoglutarate and L-glutamine (NADP(+) route)
Step 1 of 1: glutamate synthase (NADPH) (EC 1.4.1.13); glutamate synthase (NADH) (EC 1.4.1.14). Genes: GLT1 (SmJEL517_g00006, A0A507CA97)
  2 L-glutamate + NADP(+) = L-glutamine + 2-oxoglutarate + NADPH + H(+) [RHEA:15501]
  2 L-glutamate + NAD(+) = L-glutamine + 2-oxoglutarate + NADH + H(+) [RHEA:13753]
